MapMan bin: Photosynthesis > photophosphorylation > ATP synthase complex > peripheral CF1 subcomplex > subunit delta
Species: Salvia bowleyana
Database: MapMan bin assignment (PLAZA 5.0)
Identifier: 1.1.9.2.4
Parent bin: Photosynthesis > photophosphorylation > ATP synthase complex > peripheral CF1 subcomplex

Genes assigned to this bin (1):
- SalBow7G2604
